Organism: Musa acuminata
Source: MapMan bin assignment (PLAZA 5.0)

Genes assigned to this bin (2):
- Ma06_g10760
- Ma10_g20270

MapMan bin: RNA processing > organelle machinery > RNA modification > A-to-I RNA editing > chloroplast-tRNA adenosine deaminase
Identifier: 16.11.3.4.1
Parent bin: RNA processing > organelle machinery > RNA modification > A-to-I RNA editing
